Translation factors in Sediminispirochaeta smaragdinae DSM 11293

Genome GCF_000143985.1 (Spirochaetota); 10 of 21 orthologous groups present.

- TufA, Translation elongation factor EF-Tu, a GTPase (COG0050): SPIRS_RS04825 (WP_013253551.1, 396 aa)
- Pth, Peptidyl-tRNA hydrolase (COG0193; EC 3.1.1.29): SPIRS_RS01365 (WP_013252890.1, 193 aa), SPIRS_RS09190 (WP_013254405.1, 197 aa)
- PrfA, Protein chain release factor RF1 (COG0216): SPIRS_RS15370 (WP_013255605.1, 355 aa)
- Efp, Translation elongation factor P (EF-P)/translation initiation factor 5A (eIF-5A) (COG0231): SPIRS_RS18495 (WP_013256211.1, 187 aa)
- Tsf, Translation elongation factor EF-Ts (COG0264): SPIRS_RS14470 (WP_013255427.1, 280 aa)
- InfC, Translation initiation factor IF-3 (COG0290): SPIRS_RS13080 (WP_013255162.1, 176 aa)
- InfA, Translation initiation factor IF-1 (COG0361): SPIRS_RS02350 (WP_171814798.1, 73 aa)
- FusA, Translation elongation factor EF-G, a GTPase (COG0480): SPIRS_RS12805 (WP_013255109.1, 678 aa), SPIRS_RS12815 (WP_013255111.1, 693 aa), SPIRS_RS20770 (WP_013256662.1, 696 aa)
- InfB, Translation initiation factor IF-2, a GTPase (COG0532): SPIRS_RS10250 (WP_013254614.1, 852 aa)
- PrfB, Protein chain release factor PrfB (COG1186): SPIRS_RS09705 (WP_148224056.1, 366 aa), SPIRS_RS20595 (WP_013256627.1, 137 aa)
Not found in this genome: SUI1 (COG0023), SUI2 (COG1093), GCD2 (COG1184), eRF1 (COG1503), GCD7 (COG1601), TIF6 (COG1976), EFB1 (COG2092), SelB (COG3276), PrfC (COG4108), TEF1 (COG5256), GCD11 (COG5257)
